One subsystem of EMBL GEMs Parachlamydia acanthamoebae UV 7, a genome-scale metabolic model of Parachlamydia acanthamoebae UV 7: 50 reactions and 14 genes.
The model file names no subsystems; reactions are grouped by the subsystem or pathway that their identifiers have in BiGG, VMH, KEGG or MetaCyc, so a group may be only a fragment of its pathway.

- Butanoyl-CoA + FAD ⇌ Crotonoyl-CoA + FADH2 in the cytosol. Acyl-CoA dehydrogenase (butanoyl-CoA) (EC 1.3.99.3), encoded by WP_013925442.1.
- (S)-3-Hydroxybutanoyl-CoA ⇌ Crotonoyl-CoA + H2O in the cytosol. 3-hydroxyacyl-CoA dehydratase (3-hydroxybutanoyl-CoA) (EC 4.2.1.55), encoded by WP_013924237.1 or WP_013924555.1 or WP_013925445.1.
- FAD + Hexanoyl-CoA (n-C6:0CoA) ⇌ FADH2 + Trans-Hex-2-enoyl-CoA in the cytosol. Acyl-CoA dehydrogenase (hexanoyl-CoA) (EC 1.3.99.3), encoded by WP_013925442.1.
- (S)-3-Hydroxyhexanoyl-CoA ⇌ H2O + Trans-Hex-2-enoyl-CoA in the cytosol. 3-hydroxyacyl-CoA dehydratase (3-hydroxyhexanoyl-CoA) (EC 4.2.1.74), encoded by WP_013924237.1 or WP_013924555.1 or WP_013925445.1.
- FAD + Octanoyl-CoA (n-C8:0CoA) ⇌ FADH2 + Trans-Oct-2-enoyl-CoA in the cytosol. Acyl-CoA dehydrogenase (octanoyl-CoA) (EC 1.3.99.3), encoded by WP_013925442.1.
- (S)-3-Hydroxyoctanoyl-CoA ⇌ H2O + Trans-Oct-2-enoyl-CoA in the cytosol. 3-hydroxyacyl-CoA dehydratase (3-hydroxyoctanoyl-CoA) (EC 4.2.1.74), encoded by WP_013924237.1 or WP_013924555.1 or WP_013925445.1.
- Dodecanoyl-CoA (n-C12:0CoA) + FAD → Trans-Dodec-2-enoyl-CoA + FADH2 in the cytosol. Acyl-CoA dehydrogenase (dodecanoyl-CoA) (EC 1.3.99.3), encoded by WP_013925442.1.
- (S)-3-Hydroxydodecanoyl-CoA ⇌ Trans-Dodec-2-enoyl-CoA + H2O in the cytosol. 3-hydroxyacyl-CoA dehydratase (3-hydroxydodecanoyl-CoA) (EC 4.2.1.74), encoded by WP_013924237.1 or WP_013924555.1 or WP_013925445.1.
- FAD + Tetradecanoyl-CoA (n-C14:0CoA) ⇌ FADH2 + Trans-Tetradec-2-enoyl-CoA in the cytosol. Acyl-CoA dehydrogenase (tetradecanoyl-CoA) (EC 1.3.99.3), encoded by WP_013925442.1.
- Tetradecenoyl-CoA (n-C14:1CoA) ⇌ Trans-Tetradec-2-enoyl-CoA in the cytosol. 3-cis-2-trans-enoyl-CoA isomerase (EC 5.3.3.8), encoded by WP_013924237.1 or WP_013925445.1 or WP_013925468.1.
- (S)-3-Hydroxytetradecanoyl-CoA ⇌ H2O + Trans-Tetradec-2-enoyl-CoA in the cytosol. 3-hydroxyacyl-CoA dehydratase (3-hydroxytetradecanoyl-CoA) (EC 4.2.1.74), encoded by WP_013924237.1 or WP_013924555.1 or WP_013925445.1.
- FAD + Stearoyl-CoA (n-C18:0CoA) ⇌ FADH2 + Trans-Octadec-2-enoyl-CoA in the cytosol. Acyl-CoA dehydrogenase (octadecanoyl-CoA), encoded by WP_013925442.1.
- Octadecenoyl-CoA (n-C18:1CoA) ⇌ Trans-Octadec-2-enoyl-CoA in the cytosol. 3-cis-2-trans-enoyl-CoA isomerase (EC 5.3.3.8), encoded by WP_013924237.1 or WP_013925445.1 or WP_013925468.1.
- (S)-3-Hydroxyoctadecanoyl-CoA ⇌ H2O + Trans-Octadec-2-enoyl-CoA in the cytosol. 3-hydroxyacyl-CoA dehydratase (3-hydroxyoctadecanoyl-CoA) (EC 4.2.1.134), encoded by WP_006342228.1 or WP_013924237.1 or WP_013924555.1 or WP_013925445.1.
- Hexadecenoyl-CoA (n-C16:1CoA) ⇌ Trans-Hexadec-2-enoyl-CoA in the cytosol. 3-cis-2-trans-enoyl-CoA isomerase (EC 5.3.3.8), encoded by WP_013924237.1 or WP_013925445.1 or WP_013925468.1.
- FAD + Palmitoyl-CoA (n-C16:0CoA) ⇌ FADH2 + Trans-Hexadec-2-enoyl-CoA in the cytosol. Acyl-CoA dehydrogenase (hexadecanoyl-CoA) (EC 1.3.99.3), encoded by WP_013925442.1.
- (S)-3-Hydroxyhexadecanoyl-CoA ⇌ H2O + Trans-Hexadec-2-enoyl-CoA in the cytosol. 3-hydroxyacyl-CoA dehydratase (3-hydroxyhexadecanoyl-CoA) (EC 4.2.1.74), encoded by WP_013924237.1 or WP_013924555.1 or WP_013925445.1.
- 2 Acetyl-CoA ⇌ Acetoacetyl-CoA + CoA in the cytosol. Acetyl-CoA C-acetyltransferase (EC 2.3.1.9), encoded by WP_006342290.1 or WP_013925443.1.
- Acetoacetyl-CoA + H+ + NADH ⇌ (S)-3-Hydroxybutanoyl-CoA + NAD+ in the cytosol. 3-hydroxyacyl-CoA dehydrogenase (acetoacetyl-CoA) (EC 1.1.1.35), encoded by WP_013924555.1 or WP_013925444.1.
- (S)-3-Hydroxybutanoyl-CoA + NAD+ → Acetoacetyl-CoA + H+ + NADH in the cytosol. 3-hydroxyacyl-CoA dehydrogenase (acetoacetyl-CoA) (EC 1.1.1.35), encoded by WP_013924555.1 or WP_013925468.1.
- Acetoacetyl-CoA + CoA → 2 Acetyl-CoA in the cytosol. 3-ketoacyl-CoA thiolase (EC 2.3.1.9), encoded by WP_006342290.1.
- Acetyl-CoA + Butanoyl-CoA ⇌ 3-Oxohexanoyl-CoA + CoA in the cytosol. Acetyl-CoA C-acyltransferase (butanoyl-CoA) (r) (EC 2.3.1.9), encoded by WP_006342290.1.
- 3-Oxohexanoyl-CoA + H+ + NADH ⇌ (S)-3-Hydroxyhexanoyl-CoA + NAD+ in the cytosol. 3-hydroxyacyl-CoA dehydrogenase (3-oxohexanoyl-CoA) (EC 1.1.1.35), encoded by WP_013924555.1 or WP_013925444.1.
- (S)-3-Hydroxyhexanoyl-CoA + NAD+ → 3-Oxohexanoyl-CoA + H+ + NADH in the cytosol. 3-hydroxyacyl-CoA dehydrogenase (3-oxohexanoyl-CoA) (EC 1.1.1.35), encoded by WP_013924555.1 or WP_013925468.1.
- Acetyl-CoA + Hexanoyl-CoA (n-C6:0CoA) ⇌ 3-Oxooctanoyl-CoA + CoA in the cytosol. Acetyl-CoA C-acyltransferase (hexanoyl-CoA) (r) (EC 2.3.1.9), encoded by WP_006342290.1.
- 3-Oxooctanoyl-CoA + H+ + NADH ⇌ (S)-3-Hydroxyoctanoyl-CoA + NAD+ in the cytosol. 3-hydroxyacyl-CoA dehydrogenase (3-oxooctanoyl-CoA) (EC 1.1.1.35), encoded by WP_013924555.1 or WP_013925444.1.
- (S)-3-Hydroxyoctanoyl-CoA + NAD+ → 3-Oxooctanoyl-CoA + H+ + NADH in the cytosol. 3-hydroxyacyl-CoA dehydrogenase (3-oxooctanoyl-CoA) (EC 1.1.1.35), encoded by WP_013924555.1 or WP_013925468.1.
- Acetyl-CoA + Octanoyl-CoA (n-C8:0CoA) ⇌ 3-Oxodecanoyl-CoA + CoA in the cytosol. Acetyl-CoA C-acyltransferase (octanoyl-CoA) (r) (EC 2.3.1.9), encoded by WP_006342290.1.
- 3-Oxodecanoyl-CoA + H+ + NADH ⇌ (S)-3-Hydroxydecanoyl-CoA + NAD+ in the cytosol. 3-hydroxyacyl-CoA dehydrogenase (3-oxodecanoyl-CoA) (EC 1.1.1.35), encoded by WP_013924555.1 or WP_013925444.1.
- (S)-3-Hydroxydecanoyl-CoA ⇌ Trans-Dec-2-enoyl-CoA + H2O in the cytosol. 3-hydroxyacyl-CoA dehydratase (3-hydroxydecanoyl-CoA) (EC 4.2.1.74), encoded by WP_013924237.1 or WP_013924555.1 or WP_013925445.1.
- Decanoyl-CoA (n-C10:0CoA) + FAD ⇌ Trans-Dec-2-enoyl-CoA + FADH2 in the cytosol. Acyl-CoA dehydrogenase (decanoyl-CoA) (EC 1.3.99.3), encoded by WP_013925442.1.
- (S)-3-Hydroxydecanoyl-CoA + NAD+ → 3-Oxodecanoyl-CoA + H+ + NADH in the cytosol. 3-hydroxyacyl-CoA dehydrogenase (3-oxodecanoyl-CoA) (EC 1.1.1.35), encoded by WP_013924555.1 or WP_013925468.1.
- Acetyl-CoA + Dodecanoyl-CoA (n-C12:0CoA) ⇌ 3-Oxotetradecanoyl-CoA + CoA in the cytosol. Acetyl-CoA C-acyltransferase (dodecanoyl-CoA) (r) (EC 2.3.1.9), encoded by WP_006342290.1.
- 3-Oxotetradecanoyl-CoA + H+ + NADH ⇌ (S)-3-Hydroxytetradecanoyl-CoA + NAD+ in the cytosol. 3-hydroxyacyl-CoA dehydrogenase (3-oxotetradecanoyl-CoA) (EC 1.1.1.35), encoded by WP_013924555.1 or WP_013925444.1.
- (S)-3-Hydroxytetradecanoyl-CoA + NAD+ → 3-Oxotetradecanoyl-CoA + H+ + NADH in the cytosol. 3-hydroxyacyl-CoA dehydrogenase (3-oxotetradecanoyl-CoA) (EC 1.1.1.35), encoded by WP_013924555.1 or WP_013925468.1.
- Acetyl-CoA + Tetradecanoyl-CoA (n-C14:0CoA) ⇌ 3-Oxohexadecanoyl-CoA + CoA in the cytosol. Acetyl-CoA C-acyltransferase (tetradecanoyl-CoA) (r) (EC 2.3.1.9), encoded by WP_006342290.1.
- 3-Oxohexadecanoyl-CoA + H+ + NADH ⇌ (S)-3-Hydroxyhexadecanoyl-CoA + NAD+ in the cytosol. 3-hydroxyacyl-CoA dehydrogenase (3-oxohexadecanoyl-CoA) (EC 1.1.1.35), encoded by WP_013924555.1 or WP_013925444.1.
- (S)-3-Hydroxyhexadecanoyl-CoA + NAD+ → 3-Oxohexadecanoyl-CoA + H+ + NADH in the cytosol. 3-hydroxyacyl-CoA dehydrogenase (3-oxohexadecanoyl-CoA) (EC 1.1.1.35), encoded by WP_013924555.1 or WP_013925468.1.
- 3-Oxooctadecanoyl-CoA + CoA ⇌ Acetyl-CoA + Palmitoyl-CoA (n-C16:0CoA) in the cytosol. Acetyl-CoA acyltransferase (hexadecanoyl-CoA), (r), encoded by WP_006342290.1.
- Acetyl-CoA + ATP + Bicarbonate → ADP + H+ + Malonyl-CoA + Phosphate in the cytosol. Acetyl-CoA carboxylase (EC 6.4.1.2), encoded by WP_006340112.1 and WP_006340868.1 and WP_013924383.1 and WP_013925275.1.
- Acyl carrier protein + Malonyl-CoA ⇌ CoA + Malonyl-[acyl-carrier protein] in the cytosol. Malonyl-CoA-ACP transacylase (EC 2.3.1.86), no gene assigned.
- Acetyl-ACP + H+ + Malonyl-[acyl-carrier protein] → Acyl carrier protein + Acetoacetyl-ACP + CO2 in the cytosol. Beta-ketoacyl-ACP synthase (EC 2.3.1.86), encoded by WP_006340391.1.
- Acyl carrier protein + Acetyl-CoA ⇌ Acetyl-ACP + CoA in the cytosol. Acetyl-CoA ACP transacylase (EC 2.3.1.86), encoded by WP_006340391.1.
- Acetyl-CoA + H+ + Malonyl-[acyl-carrier protein] → Acetoacetyl-ACP + CO2 + CoA in the cytosol. Beta-ketoacyl-ACP synthase (2) (EC 2.3.1.180), encoded by WP_006340391.1.
- H+ + Malonyl-[acyl-carrier protein] → Acetyl-ACP + CO2 in the cytosol. Malonyl-ACP decarboxylase (EC 4.1.1.87), encoded by WP_006340391.1.
- 3-Oxododecanoyl-CoA + CoA → Acetyl-CoA + Decanoyl-CoA (n-C10:0CoA) in the cytosol. Acetyl-CoA C-acyltransferase (decanoyl-CoA) (r) (EC 2.3.1.9), encoded by WP_006342290.1.
- 3-Oxododecanoyl-CoA + H+ + NADH ⇌ (S)-3-Hydroxydodecanoyl-CoA + NAD+ in the cytosol. 3-hydroxyacyl-CoA dehydrogenase (3-oxododecanoyl-CoA) (EC 1.1.1.35), encoded by WP_013924555.1 or WP_013925444.1.
- (S)-3-Hydroxydodecanoyl-CoA + NAD+ → 3-Oxododecanoyl-CoA + H+ + NADH in the cytosol. 3-hydroxyacyl-CoA dehydrogenase (3-oxododecanoyl-CoA) (EC 1.1.1.35), encoded by WP_013924555.1 or WP_013925468.1.
- 3-Oxooctadecanoyl-CoA + H+ + NADH ⇌ (S)-3-Hydroxyoctadecanoyl-CoA + NAD+ in the cytosol. 3-hydroxyacyl-CoA dehydrogenase (3-oxooctadecanoyl-CoA), peroxisomal (EC 1.1.1.35), encoded by WP_013924555.1 or WP_013925444.1.
- (S)-3-Hydroxyoctadecanoyl-CoA + NAD+ → 3-Oxooctadecanoyl-CoA + H+ + NADH in the cytosol. 3-hydroxyacyl-CoA dehydrogenase (3-oxooctadecanoyl-CoA) (EC 1.1.1.35), encoded by WP_013924555.1 or WP_013925468.1.

Genes: WP_006342290.1, WP_013925443.1, WP_006340112.1, WP_006340868.1, WP_013924383.1, WP_013925275.1, WP_013925442.1, WP_006340391.1, WP_013924237.1, WP_013925445.1, WP_013925468.1, WP_013924555.1, WP_006342228.1, WP_013925444.1

Subsystem: Membrane Lipid Metabolism